phloridzin biosynthesis

Organism: Phyllostachys edulis
Source: MosobambooCyc enzyme list, placed on PMN pathways by enzyme name (computationally predicted pathway/genome database)

Reactions in order:
1. (E)-4-coumaroyl-CoA + NADPH + H+ => dihydro-4-coumaroyl-CoA + NADP+ (EC 1.3.1.117; RXN-11467)
   no enzyme is linked to this step in the database
2. dihydro-4-coumaroyl-CoA + 3 malonyl-CoA + 3 H+ => phloretin + 4 coenzyme A + 3 CO2 (EC 2.3.1.74; RXN-11468)
   no enzyme is linked to this step in the database
3. UDP-α-D-glucose + phloretin => phlorizin + UDP (EC 2.4.1.357; RXN-11465)
   enzyme: phloretin UDP-glycosyltransferase, encoded by PH02Gene48280, PH02Gene42606, PH02Gene47932, PH02Gene47933, PH02Gene50711, PH02Gene34611

Genes (6): PH02Gene48280, PH02Gene42606, PH02Gene47932, PH02Gene47933, PH02Gene50711, PH02Gene34611

Identifier: PWY-6515
Pathway class: Flavonoid Biosynthesis
Expected taxonomic range: Viridiplantae
Expected taxonomic range: Viridiplantae
References: PMID 20356611, 20410591

Summary (from the reference record of this pathway):
phlorizin is a phenylproponoid derivative also known as phloretin 2-beta glucoside, it is a dihydrochalcone and the structure closely resembles the precursors chalcones [PMID 20356611]. phlorizin was first discovered in 1835 as a bitter tasting compound in barks of apple trees. Its distribution in the plant kingdom seems more widely present in the Malus species. Tissue distribution of the compound differs considerably; in Malus pumila and Lithocarpus polystachyus it mainly exists in fruits, in Malus hupehensis it is found in the stem and root barks, young leaves and fruits. The root bark contained more of it than the stem bark [PMID 20410591]. In Malus domestica, 90% of the soluble phenolics in the leaves is that of the dihydrochalcone phlorizin. This compound has been used for medicinal properties for a long time, modern medicine uses it in the control of blood sugar levels, protective agent to the heart from scavenging oxygen free radicals and antioxidant injuries. Studies have also shown that phlorizin has estrogenic and antiestrogenic activities [PMID 20410591]. Dihydrochalcones are related to flavonoids but very less is known about their biosynthetic route, some enzymes have been cloned and it seems to depend on the presence of a dehydrogenase that can convert the substrate p-dihydrocoumaroyl-CoA from 4-coumaroyl-CoA. No phlorizin biosynthesis occurs in Pyrus communis which is a closely related species of apples. This is due to the absence of the enzyme capable of catalyzing the first step of the biosynthesis namely the formation of p-dihydrocoumaroyl-CoA from 4-coumaroyl-CoA.
